Nicotinate and nicotinamide metabolism - Kaistella faecalis
KEGG pathway cfae00760
Organism: Kaistella faecalis (Prokaryotes > Bacteria > Bacteroidota > Kaistella)
Projected from a reference pathway through KEGG orthologs, so not all of it need apply to this organism.
Class: Metabolism > Metabolism of cofactors and vitamins

NAD biosynthesis, aspartate => quinolinate => NAD (module M00115, complete in this genome):
1) L-Aspartate => Iminoaspartate. L-Aspartate + Oxygen <=> Iminoaspartate + Hydrogen peroxide (R00481, EC 1.4.3.16). Catalysed by L-aspartate oxidase: nadB (LL667_05900).
2) Iminoaspartate => Quinolinate. Quinolinate + 2 H2O + Orthophosphate <=> Iminoaspartate + Glycerone phosphate (R04292, EC 2.5.1.72). Catalysed by quinolinate synthase: nadA (LL667_08805).
3) Quinolinate => Nicotinate D-ribonucleotide. Nicotinate D-ribonucleotide + Diphosphate + CO2 <=> Quinolinate + 5-Phospho-alpha-D-ribose 1-diphosphate (R03348, EC 2.4.2.19). Catalysed by nicotinate-nucleotide pyrophosphorylase (carboxylating): nadC (LL667_05905).
4) Nicotinate D-ribonucleotide <=> Deamino-NAD+. ATP + Nicotinate D-ribonucleotide <=> Diphosphate + Deamino-NAD+ (R03005, EC 2.7.7.18). Catalysed by nicotinate-nucleotide adenylyltransferase: LL667_05405.
5) Deamino-NAD+ => NAD+. ATP + Deamino-NAD+ + Ammonia <=> AMP + Diphosphate + NAD+ (R00189, EC 6.3.1.5). Catalysed by NAD+ synthase: nadE (LL667_03655).

Further reactions:
- Succinate semialdehyde => Succinate. Succinate semialdehyde + NAD+ + H2O <=> Succinate + NADH + H+ (R00713, EC 1.2.1.16). Catalysed by succinate-semialdehyde dehydrogenase / glutarate-semialdehyde dehydrogenase: LL667_03810.
- Succinate semialdehyde => Succinate. Succinate semialdehyde + NADP+ + H2O <=> Succinate + NADPH + H+ (R00714, EC 1.2.1.16, 1.2.1.79). Catalysed by succinate-semialdehyde dehydrogenase / glutarate-semialdehyde dehydrogenase: LL667_03810.
- Nicotinate D-ribonucleotide <=> Nicotinate. Nicotinate D-ribonucleotide + Diphosphate + ADP + Orthophosphate <=> Nicotinate + 5-Phospho-alpha-D-ribose 1-diphosphate + ATP + H2O + H+ (R01724, EC 6.3.4.21). Catalysed by nicotinate phosphoribosyltransferase: pncB (LL667_05120).
- Nicotinate D-ribonucleotide => Nicotinate D-ribonucleoside. Nicotinate D-ribonucleotide + H2O <=> Nicotinate D-ribonucleoside + Orthophosphate (R03346, EC 3.1.3.5). Catalysed by 5'-nucleotidase: LL667_09835; 5'/3'-nucleotidase: surE (LL667_06935).
- Nicotinate D-ribonucleoside <=> Nicotinate. Nicotinate D-ribonucleoside + Orthophosphate <=> Nicotinate + alpha-D-Ribose 1-phosphate + H+ (R02295, EC 2.4.2.1). Catalysed by purine-nucleoside phosphorylase: deoD (LL667_08095).
- Nicotinamide => Nicotinate. Nicotinamide + H2O <=> Nicotinate + Ammonia (R01268, EC 3.5.1.19). Catalysed by nicotinamidase/pyrazinamidase: pncA (LL667_01270).
- Nicotinamide D-ribonucleotide <=> NAD+. ATP + Nicotinamide D-ribonucleotide <=> Diphosphate + NAD+ (R00137, EC 2.7.7.18). Catalysed by nicotinate-nucleotide adenylyltransferase: LL667_05405.
- NAD+ => NADP+. ATP + NAD+ <=> ADP + NADP+ (R00104, EC 2.7.1.23). Catalysed by NAD+ kinase: LL667_06455.
- NAD+ => Nicotinamide. NAD+ + Histone N6-acetyl-L-lysine + H2O <=> Nicotinamide + Histone-L-lysine + O-Acetyl-ADP-ribose + H+ (R10633, EC 2.3.1.286). Catalysed by NAD-dependent protein deacetylase/lipoamidase: LL667_00850.
- NAD+ => Nicotinamide. NAD+ + Protein N6-acetyl-L-lysine + H2O <=> Nicotinamide + Protein lysine + O-Acetyl-ADP-ribose + H+ (R10634, EC 2.3.1.286). Catalysed by NAD-dependent protein deacetylase/lipoamidase: LL667_00850.
- Nicotinamide D-ribonucleotide => Nicotinamide-beta-riboside. Nicotinamide D-ribonucleotide + H2O <=> Nicotinamide-beta-riboside + Orthophosphate (R02323, EC 3.1.3.5). Catalysed by 5'-nucleotidase: LL667_09835; 5'/3'-nucleotidase: surE.
- Nicotinamide-beta-riboside <=> Nicotinamide. Nicotinamide-beta-riboside + Orthophosphate <=> Nicotinamide + alpha-D-Ribose 1-phosphate (R02294, EC 2.4.2.1). Catalysed by purine-nucleoside phosphorylase: deoD.

Modules complete in this genome:
- NAD biosynthesis, aspartate => quinolinate => NAD (M00115)
